Organism: Amycolatopsis sulphurea. Proteins placed by automatic annotation (unreviewed entries).

Member: UDP-N-acetylglucosamine diphosphorylase (EC 2.7.7.23); glucosamine-1-phosphate N-acetyltransferase (EC 2.3.1.157). Genes: glmU (ATK36_4424, A0A2A9FEC1)
  N-acetyl-alpha-D-glucosamine 1-phosphate + UTP + H(+) = UDP-N-acetyl-alpha-D-glucosamine + diphosphate [RHEA:13509]
  alpha-D-glucosamine 1-phosphate + acetyl-CoA = N-acetyl-alpha-D-glucosamine 1-phosphate + CoA + H(+) [RHEA:13725]

Pathway: LPS lipid A biosynthesis (bacterial outer membrane biogenesis) in Amycolatopsis sulphurea.
